# Pentose phosphate pathway - Burkholderia pseudomultivorans
KEGG pathway bpsl00030
Organism: Burkholderia pseudomultivorans (Prokaryotes > Bacteria > Betaproteobacteria > Burkholderia)
Projected from a reference pathway through KEGG orthologs, so not all of it need apply to this organism.
Class: Metabolism > Carbohydrate metabolism

The pentose phosphate pathway is a process of glucose turnover that produces NADPH as reducing equivalents and pentoses as essential parts of nucleotides. There are two different phases in the pathway. One is irreversible oxidative phase in which glucose-6P is converted to ribulose-5P by oxidative decarboxylation, and NADPH is generated. The other is reversible non-oxidative phase in which phosphorylated sugars are interconverted to generate xylulose-5P, ribulose-5P, and ribose-5P. Phosphoribosyl pyrophosphate (PRPP) formed from ribose-5P is an activated compound used in the biosynthesis of histidine and purine/pyrimidine nucleotides. This pathway map also shows the Entner-Doudoroff pathway where 6-P-gluconate is dehydrated and then cleaved into pyruvate and glyceraldehyde-3P.

Pentose phosphate pathway (Pentose phosphate cycle) (module M00004, complete in this genome):
Step 1: beta-D-Glucose 6-phosphate => D-Glucono-1,5-lactone 6-phosphate. beta-D-Glucose 6-phosphate + NADP+ <=> D-Glucono-1,5-lactone 6-phosphate + NADPH + H+ (R02736, EC 1.1.1.363, 1.1.1.49). Catalysed by glucose-6-phosphate 1-dehydrogenase: WS57_01225, WS57_22335. Alternatively: beta-D-Glucose 6-phosphate + NAD+ <=> D-Glucono-1,5-lactone 6-phosphate + NADH + H+ (R10907, EC 1.1.1.363). Catalysed by glucose-6-phosphate 1-dehydrogenase: WS57_01225, WS57_22335.
Step 2: D-Glucono-1,5-lactone 6-phosphate => 6-Phospho-D-gluconate. D-Glucono-1,5-lactone 6-phosphate + H2O <=> 6-Phospho-D-gluconate (R02035, EC 3.1.1.31). Catalysed by 6-phosphogluconolactonase: WS57_22330; 6-phosphogluconolactonase: WS57_29665, WS57_30470.
Step 3: 6-Phospho-D-gluconate => D-Ribulose 5-phosphate. 6-Phospho-D-gluconate + NADP+ <=> D-Ribulose 5-phosphate + CO2 + NADPH + H+ (R01528, EC 1.1.1.44). Catalysed by 6-phosphogluconate dehydrogenase: WS57_09090. Alternatively: 6-Phospho-D-gluconate + NAD+ <=> D-Ribulose 5-phosphate + CO2 + NADH + H+ (R10221, EC 1.1.1.343). Catalysed by 6-phosphogluconate dehydrogenase: WS57_09090.
Step 4: D-Ribulose 5-phosphate <=> D-Xylulose 5-phosphate (R01529, EC 5.1.3.1). Catalysed by ribulose-phosphate 3-epimerase: WS57_20110.
Step 5: From the product of step 3: D-Ribulose 5-phosphate <=> D-Ribose 5-phosphate. D-Ribose 5-phosphate <=> D-Ribulose 5-phosphate (R01056, EC 5.3.1.6). Catalysed by ribose 5-phosphate isomerase A: WS57_26260.
Step 6: D-Ribose 5-phosphate + D-Xylulose 5-phosphate <=> Sedoheptulose 7-phosphate + D-Glyceraldehyde 3-phosphate. Sedoheptulose 7-phosphate + D-Glyceraldehyde 3-phosphate <=> D-Ribose 5-phosphate + D-Xylulose 5-phosphate (R01641, EC 2.2.1.1). Catalysed by transketolase: WS57_17190, WS57_17195, WS57_18925, WS57_18930, WS57_20625.
Step 7: Sedoheptulose 7-phosphate + D-Glyceraldehyde 3-phosphate <=> D-Erythrose 4-phosphate + D-Fructose 6-phosphate (R08575, EC 2.2.1.2). Catalysed by transaldolase: WS57_30535.
Step 8: D-Erythrose 4-phosphate + D-Xylulose 5-phosphate <=> D-Fructose 6-phosphate + D-Glyceraldehyde 3-phosphate. D-Fructose 6-phosphate + D-Glyceraldehyde 3-phosphate <=> D-Erythrose 4-phosphate + D-Xylulose 5-phosphate (R01067, EC 2.2.1.1). Catalysed by transketolase: WS57_17190, WS57_17195, WS57_18925, WS57_18930, WS57_20625.
Step 9: D-Fructose 6-phosphate <=> alpha-D-Glucose 6-phosphate. alpha-D-Glucose 6-phosphate <=> D-Fructose 6-phosphate (R13199, EC 5.3.1.9). Catalysed by glucose-6-phosphate isomerase: WS57_27920.
Step 10: alpha-D-Glucose 6-phosphate <=> beta-D-Glucose 6-phosphate (R02739, EC 5.3.1.9). Catalysed by glucose-6-phosphate isomerase: WS57_27920.

Entner-Doudoroff pathway, glucose-6P => glyceraldehyde-3P + pyruvate (module M00008, complete in this genome):
Step 1: beta-D-Glucose 6-phosphate => D-Glucono-1,5-lactone 6-phosphate. Reaction R02736 (WS57_01225, WS57_22335), as in step 1 of module M00004.
Step 2: D-Glucono-1,5-lactone 6-phosphate => 6-Phospho-D-gluconate. Reaction R02035 (WS57_22330, WS57_29665, WS57_30470), as in step 2 of module M00004.
Step 3: 6-Phospho-D-gluconate => 2-Dehydro-3-deoxy-6-phospho-D-gluconate. 6-Phospho-D-gluconate <=> 2-Dehydro-3-deoxy-6-phospho-D-gluconate + H2O (R02036, EC 4.2.1.12). Catalysed by phosphogluconate dehydratase: WS57_20720.
Step 4: 2-Dehydro-3-deoxy-6-phospho-D-gluconate <=> D-Glyceraldehyde 3-phosphate + Pyruvate (R05605, EC 4.1.2.14). Catalysed by 2-dehydro-3-deoxyphosphogluconate aldolase / (4S)-4-hydroxy-2-oxoglutarate aldolase: WS57_20725.

Formaldehyde assimilation, ribulose monophosphate pathway (module M00345, partly present):
Step 1: D-Ribulose 5-phosphate + Formaldehyde <=> D-arabino-Hex-3-ulose 6-phosphate. Reaction R05338. No gene is listed for this step.
Step 2: D-arabino-Hex-3-ulose 6-phosphate <=> D-Fructose 6-phosphate. Reaction R05339. No gene is listed for this step.
Step 3: D-Fructose 6-phosphate => D-Fructose 1,6-bisphosphate. ATP + D-Fructose 6-phosphate <=> ADP + D-Fructose 1,6-bisphosphate (R00756, EC 2.7.1.11). Catalysed by 6-phosphofructokinase 2: WS57_24670.
Step 4: D-Fructose 1,6-bisphosphate <=> D-Glyceraldehyde 3-phosphate. D-Fructose 1,6-bisphosphate <=> Glycerone phosphate + D-Glyceraldehyde 3-phosphate (R01068, EC 4.1.2.13). Catalysed by fructose-bisphosphate aldolase, class II: WS57_31905.

Further reactions:
  D-Ribose 5-phosphate <=> 5-Phospho-alpha-D-ribose 1-diphosphate. ATP + D-Ribose 5-phosphate <=> AMP + 5-Phospho-alpha-D-ribose 1-diphosphate (R01049, EC 2.7.6.1). Catalysed by ribose-phosphate pyrophosphokinase: WS57_32770.
  2-Dehydro-3-deoxy-D-gluconate => 2-Dehydro-3-deoxy-6-phospho-D-gluconate. ATP + 2-Dehydro-3-deoxy-D-gluconate <=> ADP + 2-Dehydro-3-deoxy-6-phospho-D-gluconate (R01541, EC 2.7.1.45). Catalysed by 2-dehydro-3-deoxygluconokinase: WS57_27035, WS57_27220.
  D-Glyceraldehyde 3-phosphate => 3-Phospho-D-glycerate. D-Glyceraldehyde 3-phosphate + NADP+ + H2O <=> 3-Phospho-D-glycerate + NADPH + H+ (R01058, EC 1.2.1.9). Catalysed by glyceraldehyde-3-phosphate dehydrogenase (NADP+): WS57_11310.
  D-Fructose 1,6-bisphosphate => D-Fructose 6-phosphate. D-Fructose 1,6-bisphosphate + H2O <=> D-Fructose 6-phosphate + Orthophosphate (R00762, EC 3.1.3.11). Catalysed by fructose-1,6-bisphosphatase I: WS57_22620.
  alpha-D-Glucose 6-phosphate <=> beta-D-Fructose 6-phosphate (R02740, EC 5.3.1.9). Catalysed by glucose-6-phosphate isomerase: WS57_27920.
  D-Gluconic acid => 6-Phospho-D-gluconate. ATP + D-Gluconic acid <=> ADP + 6-Phospho-D-gluconate (R01737, EC 2.7.1.12). Catalysed by gluconokinase: WS57_20735.
  D-Gluconic acid <=> 2-Keto-D-gluconic acid. D-Gluconic acid + NADP+ <=> 2-Keto-D-gluconic acid + NADPH + H+ (R01739, EC 1.1.1.215). Catalysed by glyoxylate/hydroxypyruvate/2-ketogluconate reductase: WS57_23075, WS57_27025.
  D-Gluconic acid => 2-Keto-D-gluconic acid. D-Gluconic acid + FAD <=> 2-Keto-D-gluconic acid + FADH2 (R01741, EC 1.1.99.3). Catalysed by gluconate 2-dehydrogenase alpha chain: WS57_07305; gluconate 2-dehydrogenase gamma chain: WS57_07310; gluconate 2-dehydrogenase (acceptor) , cytochrome c subunit: WS57_06465, WS57_07300.
  D-Glycerate => 2-Phospho-D-glycerate. D-Glycerate + ATP <=> 2-Phospho-D-glycerate + ADP (R08572, EC 2.7.1.165). Catalysed by glycerate 2-kinase: WS57_02865.
  D-Glucose => D-Glucono-1,5-lactone. D-Glucose + Quinone <=> D-Glucono-1,5-lactone + Hydroquinone (R00305, EC 1.1.5.9). Catalysed by glucose dehydrogenase: WS57_05330.
  D-Glucono-1,5-lactone => D-Gluconic acid. D-Glucono-1,5-lactone + H2O <=> D-Gluconic acid (R01519, EC 3.1.1.17). Catalysed by gluconolactonase: WS57_12875.
  D-Ribose <=> D-Ribose 5-phosphate. ATP + D-Ribose <=> ADP + D-Ribose 5-phosphate (R01051, EC 2.7.1.15). Catalysed by ribokinase: WS57_26550.
  alpha-D-Ribose 1-phosphate <=> D-Ribose 5-phosphate (R01057, EC 5.4.2.2). Catalysed by phosphomannomutase / phosphoglucomutase: WS57_16390, WS57_21875.
  2-Deoxy-D-ribose 5-phosphate <=> D-Glyceraldehyde 3-phosphate. 2-Deoxy-D-ribose 5-phosphate <=> D-Glyceraldehyde 3-phosphate + Acetaldehyde (R01066, EC 4.1.2.4). Catalysed by deoxyribose-phosphate aldolase: WS57_14995.
  Deoxyribose <=> 2-Deoxy-D-ribose 5-phosphate. 2-Deoxy-D-ribose 5-phosphate + ADP <=> Deoxyribose + ATP (R02750, EC 2.7.1.15, 2.7.1.229). Catalysed by ribokinase: WS57_26550; deoxyribokinase: WS57_15015.

Modules complete in this genome:
  Pentose phosphate pathway (Pentose phosphate cycle) (M00004)
  PRPP biosynthesis, ribose-5P => PRPP (M00005)
  Pentose phosphate pathway, oxidative phase, glucose-6P => ribulose-5P (M00006)
  Pentose phosphate pathway, non-oxidative phase, fructose-6P => ribose-5P (M00007)
  Entner-Doudoroff pathway, glucose-6P => glyceraldehyde-3P + pyruvate (M00008)
